Organism: Lotus japonicus
Source: MapMan bin assignment (MapMan store resource 543)

Genes assigned to this bin (1):
- petG (cytochrome B6-F complex subunit 5)

MapMan bin: Photosynthesis > photophosphorylation > cytochrome b6/f complex > component PetG/V
Identifier: 1.1.2.5
Parent bin: Photosynthesis > photophosphorylation > cytochrome b6/f complex
